Regulon: LOC105173639 targets
Species: Sesamum indicum
Database: PlantRegMap
Product: telomere repeat-binding factor 4
Method: promoter motif matches that lie in conserved elements or pass the FunTFBS conservation filter

Targets with a functional binding site (FunTFBS) (9):
LOC105161410, LOC105171734, LOC105163096, TRNAC-GCA, LOC105178261, LOC105173874, LOC105174013, LOC105165211, LOC105171689

Targets with a motif in a conserved element (53):
LOC105180094 LOC105170412 LOC105160985 LOC105163358 LOC105161895 LOC105170716 LOC105179893 LOC105158293 LOC105175016 LOC105165673 LOC105171649 LOC105169118 LOC105163279 LOC105160446 LOC105162139 LOC105173131 LOC105172405 LOC105163712 rpl33 LOC105168690 LOC105161323 LOC105175056 LOC105156546 LOC105177322 LOC105155977
LOC105160431 LOC105156998 LOC105170297 LOC105175059 LOC105172368 LOC105156732 LOC105177893 LOC105179172 LOC105160729 LOC105161773 LOC105167882 LOC105171935 LOC105163394 LOC105176689 LOC105165432 LOC105157771 LOC105161726 LOC105174738 LOC105178718 LOC105173246 LOC105160123 LOC105176177 LOC105165203 LOC105175798 tRNA-Leu
LOC105163832 LOC105175948 LOC105155673
